Protein modification > lipidation > glycophosphatidylinositol (GPI) anchor addition
Physcomitrium patens, MapMan bin assignment (MapMan store resource 542)

Identifier: 18.3.4
Parent bin: Protein modification > lipidation
Child terms with annotated genes: Protein modification > lipidation > glycophosphatidylinositol (GPI) anchor addition > GPI pre-assembly (15); Protein modification > lipidation > glycophosphatidylinositol (GPI) anchor addition > GPI transamidase complex (6); Protein modification > lipidation > glycophosphatidylinositol (GPI) anchor addition > GPI remodeling (1)

Protein modification > lipidation > glycophosphatidylinositol (GPI) anchor addition > GPI pre-assembly (15):
- pp3c10_23620v3.1
- pp3c10_23630v3.1
- pp3c10_8190v3.1
- pp3c13_19470v3.1
- pp3c13_7870v3.1
- pp3c16_10880v3.1
- pp3c17_22750v3.1
- pp3c19_7340v3.1
- pp3c1_29840v3.1
- pp3c1_31960v3.1
- pp3c24_1230v3.1
- pp3c25_310v3.1
- pp3c4_15230v3.1
- pp3c8_15970v3.1
- pp3s34_410v3.1

Protein modification > lipidation > glycophosphatidylinositol (GPI) anchor addition > GPI transamidase complex (6):
- pp3c13_19160v3.1
- pp3c15_22645v3.1
- pp3c21_19350v3.1
- pp3c22_6140v3.1
- pp3c9_23730v3.1
- pp3c9_23740v3.1

Protein modification > lipidation > glycophosphatidylinositol (GPI) anchor addition > GPI remodeling (1):
- pp3c21_8010v3.1
